Organism: Thiohalocapsa marina. Proteins placed by automatic annotation (unreviewed entries).

Member: glutathione gamma-glutamate hydrolase (EC 3.4.19.13); gamma-glutamyltransferase (EC 2.3.2.2). Genes: ggt (F2Q65_17805, A0A5M8FJ77)
  an S-substituted glutathione + H2O = an S-substituted L-cysteinylglycine + L-glutamate [RHEA:59468]
  glutathione + H2O = L-cysteinylglycine + L-glutamate [RHEA:28807]
  an N-terminal (5-L-glutamyl)-[peptide] + an alpha-amino acid = 5-L-glutamyl amino acid + an N-terminal L-alpha-aminoacyl-[peptide] [RHEA:23904]

Pathway: glutathione metabolism (sulfur metabolism) in Thiohalocapsa marina.
